Minicystis-rosea (paromita98/RECONSTRUCTION-OF-GENOME-SCALE-METABOLIC-MODEL): pyruvate fermentation to ethanol III
Organism: Minicystis rosea
22 reactions and 3 genes.

1. Ethanol:NAD+ oxidoreductase (rxn00543_c0), EC 1.1.1.1
   NAD + Ethanol <=> H+ + NADH + Acetaldehyde  (cytosol)
   Genes: NZ_CP016211_1_3667514_3666414
   KEGG R00754; MetaNetX MNXR95725

2. acetaldehyde:NAD+ oxidoreductase (CoA-acetylating) (rxn00171_c0), EC 1.2.1.10
   NAD + CoA + Acetaldehyde <=> H+ + NADH + Acetyl-CoA  (cytosol)
   Genes: NZ_CP016211_1_5021312_5022634
   KEGG R00228; MetaNetX MNXR95210

3. pyruvate ferredoxin oxidoreductase (rxn05938_c0), EC 1.2.7.1, 1.2.7.2
   CO2 + H+ + Acetyl-CoA + 2 Reducedferredoxin <=> Pyruvate + CoA + 2 Oxidizedferredoxin  (cytosol)

4. PDH2 (rxn10951_c0), EC 1.2.7.1, 1.2.7.2
   Pyruvate + 2 H+ + CoA + FMN => CO2 + Acetyl-CoA + FMNH2  (cytosol)

5. 2-oxobutanoate:ferredoxin 2-oxidoreductase (CoA-propionylating) (rxn05940_c0), EC 1.2.7.1, 1.2.7.2
   CoA + 2-Oxobutyrate + 2 Oxidizedferredoxin => CO2 + H+ + Propionyl-CoA + 2 Reducedferredoxin  (cytosol)

6. Glycerol:NAD+ oxidoreductase (rxn00763_c0), EC 1.1.1.21, 1.1.1.139
   NAD + Glycerol <=> H+ + NADH + D-Glyceraldehyde  (cytosol)
   Genes: NZ_CP016211_1_14617709_14618524 or NZ_CP016211_1_3667514_3666414
   KEGG R01036; MetaNetX MNXR95709

7. butanal:NAD+ oxidoreductase (CoA-acylating) (rxn00869_c0), EC 1.2.1.10
   NAD + CoA + Butanal <=> H+ + NADH + Butyryl-CoA  (cytosol)
   Genes: NZ_CP016211_1_5021312_5022634
   KEGG R01172; MetaNetX MNXR96320

8. Retinol:NAD+ oxidoreductase (rxn01530_c0), EC 1.1.1.1
   NAD + Retinol <=> H+ + NADH + Retinal  (cytosol)
   Genes: NZ_CP016211_1_3667514_3666414
   KEGG R02124; MetaNetX MNXR103439

9. Propane-1,3-diol:NAD+ 1-oxidoreductase (rxn01710_c0), EC 1.1.1.1
   H+ + NADH + Propanal <=> NAD + Optal  (cytosol)
   Genes: NZ_CP016211_1_3667514_3666414
   KEGG R02377; MetaNetX MNXR95727

10. Phenylethylalcohol:NAD+ oxidoreductase (rxn01902_c0), EC 1.1.1.90
   NAD + 2-phenylethanol <=> H+ + NADH + alpha-Tolualdehyde  (cytosol)
   Genes: NZ_CP016211_1_3667514_3666414
   KEGG R02611; MetaNetX MNXR95722

11. 4-Hydroxyphenylethanol:NAD+ oxidoreductase (rxn02996_c0), EC 1.1.1.90
   NAD + Tyrosol <=> H+ + NADH + 4-Hydroxyphenylacetaldehyde  (cytosol)
   Genes: NZ_CP016211_1_3667514_3666414
   KEGG R04304; MetaNetX MNXR108795

12. rxn03282 (rxn03282_c0), EC 1.1.1.1
   NAD + 5beta-Cholestane-3alpha,7alpha,26-triol <=> H+ + NADH + 3alpha,7alpha-Dihydroxy-5beta-cholestan-26-al  (cytosol)
   Genes: NZ_CP016211_1_3667514_3666414
   KEGG R04805; MetaNetX MNXR109129

13. 3,4-Dihydroxyphenylethyleneglycol:NAD+ oxidoreductase (rxn03333_c0), EC 1.1.1.1
   NAD + 3,4-Dihydroxyphenylethyleneglycol <=> H+ + NADH + 3,4-Dihydroxymandelaldehyde  (cytosol)
   Genes: NZ_CP016211_1_3667514_3666414
   KEGG R04880; MetaNetX MNXR94833

14. 3-Methylbutanol:NAD(P) oxidoreductase (rxn03955_c0), EC 1.1.1.1
   NAD + Isoamyl alcohol <=> H+ + NADH + 3-Methylbutanal  (cytosol)
   Genes: NZ_CP016211_1_3667514_3666414
   MetaNetX MNXR95720

15. 1-hydroxymethylnaphthalene:NAD+ oxidoreductase (rxn04726_c0), EC 1.1.1.1
   NAD + 1-Naphthalenemethanol <=> H+ + NADH + 1-Naphthaldehyde  (cytosol)
   Genes: NZ_CP016211_1_3667514_3666414
   KEGG R06917; MetaNetX MNXR110642

16. (2-naphthyl)methanol:NAD+ oxidoreductase (rxn04736_c0), EC 1.1.1.1
   NAD + (2-Naphthyl)methanol <=> H+ + NADH + 2-Naphthaldehyde  (cytosol)
   Genes: NZ_CP016211_1_3667514_3666414
   KEGG R06927; MetaNetX MNXR110652

17. Trichloroethanol:NAD+ oxidoreductase (rxn04908_c0), EC 1.1.1.1
   H+ + NADH + Chloral hydrate => H2O + NAD + Trichloroethanol  (cytosol)
   Genes: NZ_CP016211_1_3667514_3666414
   KEGG R07105; MetaNetX MNXR110813

18. alcophosphamide:NAD+ oxidoreductase (rxn11809_c0), EC 1.1.1.1
   H+ + NADH + Aldophosphamide <=> NAD + Alcophosphamide  (cytosol)
   Genes: NZ_CP016211_1_3667514_3666414
   KEGG R08281; MetaNetX MNXR111836

19. 2-phenyl-1,3-propanediol monocarbamate:NAD+ oxidoreductase (rxn11834_c0), EC 1.1.1.1
   NAD + 2-Phenyl-1,3-propanediol monocarbamate <=> H+ + NADH + 3-Carbamoyl-2-phenylpropionaldehyde  (cytosol)
   Genes: NZ_CP016211_1_3667514_3666414
   KEGG R08306; MetaNetX MNXR111858

20. 4-hydroxy-5-phenyltetrahydro-1,3-oxazin-2-one:NAD+ oxidoreductase (rxn11838_c0), EC 1.1.1.1
   NAD + 4-Hydroxy-5-phenyltetrahydro-1,3-oxazin-2-one <=> H+ + NADH + 5-Phenyl-1,3-oxazinane-2,4-dione  (cytosol)
   Genes: NZ_CP016211_1_3667514_3666414
   KEGG R08310; MetaNetX MNXR111862

21. trans-3-Chloro-2-propene-1-ol:NAD+ oxidoreductase (rxn14054_c0), EC 1.1.1.1
   NAD + trans-3-Chloro-2-propene-1-ol <=> H+ + NADH + 3-Chloroallyl aldehyde  (cytosol)
   Genes: NZ_CP016211_1_3667514_3666414
   KEGG R05233; MetaNetX MNXR109409

22. cis-3-Chloro-2-propene-1-ol:NAD+ oxidoreductase (rxn14089_c0), EC 1.1.1.1
   NAD + cis-3-Chloro-2-propene-1-ol <=> H+ + NADH + cis-3-Chloroallyl aldehyde  (cytosol)
   Genes: NZ_CP016211_1_3667514_3666414
   KEGG R05234; MetaNetX MNXR109410

Genes: NZ_CP016211_1_5021312_5022634, NZ_CP016211_1_3667514_3666414, NZ_CP016211_1_14617709_14618524